A KEGG organism pathway
Organism: Streptomyces cinereoruber (Prokaryotes > Bacteria > Actinomycetota > Streptomyces)
Genes are placed on KEGG's reference pathway by orthology. The organism may not use every step.

[Reaction sequence 1 (genes listed for only part of it)]
1) D-Glucose 1-phosphate => dTDP-glucose. dTTP + D-Glucose 1-phosphate <=> Diphosphate + dTDP-glucose (R02328, EC 2.7.7.24). Catalysed by glucose-1-phosphate thymidylyltransferase: rfbA (CP977_27930).
2) dTDP-glucose => dTDP-4-oxo-6-deoxy-D-glucose. dTDP-glucose <=> dTDP-4-oxo-6-deoxy-D-glucose + H2O (R06513, EC 4.2.1.46). Catalysed by dTDP-glucose 4,6-dehydratase: rfbB (CP977_28025).
3) dTDP-4-oxo-6-deoxy-D-glucose => dTDP-4-dehydro-beta-L-rhamnose. Reaction R06514. No gene is listed for this step.
4) dTDP-4-dehydro-beta-L-rhamnose => dTDP-L-rhamnose. Reaction R02777. No gene is listed for this step.

[Further reactions]
- D-Glucose 6-phosphate <=> 1D-myo-Inositol 3-phosphate (R07324, EC 5.5.1.4). Catalysed by myo-inositol-1-phosphate synthase: CP977_17625.
- 1D-myo-Inositol 3-phosphate => myo-Inositol. 1D-myo-Inositol 3-phosphate + H2O <=> myo-Inositol + Orthophosphate (R01187, EC 3.1.3.25). Catalysed by myo-inositol-1(or 4)-monophosphatase: CP977_26035.
- myo-Inositol => 2,4,6/3,5-Pentahydroxycyclohexanone. myo-Inositol + NAD+ <=> 2,4,6/3,5-Pentahydroxycyclohexanone + NADH + H+ (R01183, EC 1.1.1.18). Catalysed by myo-inositol 2-dehydrogenase / D-chiro-inositol 1-dehydrogenase: CP977_27725.
- D-Glucose => D-Glucose 6-phosphate. ATP + D-Glucose <=> ADP + D-Glucose 6-phosphate (R00299, EC 2.7.1.2). Catalysed by glucokinase: CP977_04630, CP977_09565, CP977_19270, CP977_27745.

[Compounds on the reference map, across all species]
D-Glucose; D-Glucose 6-phosphate; D-Glucose 1-phosphate; myo-Inositol; Streptomycin; dTDP-4-dehydro-beta-L-rhamnose; 2,4,6/3,5-Pentahydroxycyclohexanone; dTDP-glucose; Streptidine 6-phosphate; Streptomycin 6-phosphate; 1-Amino-1-deoxy-scyllo-inositol; Dihydrostreptomycin 6-phosphate; 1-Amino-1-deoxy-scyllo-inositol 4-phosphate; 1-Guanidino-1-deoxy-scyllo-inositol 4-phosphate; 1D-1-Guanidino-3-amino-1,3-dideoxy-scyllo-inositol; dTDP-L-rhamnose; dTDP-L-dihydrostreptose; 1D-myo-Inositol 3-phosphate; 1-Guanidino-1-deoxy-scyllo-inositol; 1D-1-Guanidino-1-deoxy-3-dehydro-scyllo-inositol; O-(1->4)-alpha-L-Dihydrostreptosyl-streptidine 6-phosphate; NDP-N-methyl-L-glucosamine; N1-Amidinostreptamine 6-phosphate; dTDP-4-oxo-6-deoxy-D-glucose

The pathway described above: Streptomycin biosynthesis - Streptomyces cinereoruber
KEGG pathway scin00521
Class: Metabolism > Biosynthesis of other secondary metabolites

Streptomycin is an aminocyclitol-aminoglycoside antibiotic produced by Streptomyces griseus. Streptomycin consists of aminocyclitol (streptidine), 6-deoxyhexose (streptose), and N-methyl-L-glucosamine moieties, which are formed by independent biosynthetic pathways. All of the moieties are derived from D-glucose. The streptidine moiety is synthesized via myo-inositol, which is then oxidized at C-1 and transaminated to give scyllo-inosamine. After phosphorylation, the compound is transamidinated by arginine. The same procedure is repeated at the C-3 position. The streptose moiety is made from D-glucose via a dTDP-glucose pathway. The exact biosynthetic route for the N-methyl-L-glucosamine moiety is unknown, though the biosynthetic gene cluster have been proposed.

[Drugs]
- Streptomycin (INN)

[Related pathways]
- Polyketide sugar unit biosynthesis
